AGORA2 Klebsiella oxytoca ERR2221399: Peptide metabolism
Organism: Klebsiella oxytoca ERR2221399
18 reactions and 8 genes.
Reactions are grouped by the subsystem they have in other AGORA2 strains.

1. Hydrolysis of L-alanyl-L-aspartate, EC 3.4.11.23
   L-alanyl-L-aspartate + H2O <-> L-alanine + L-aspartate  (cytoplasm)
   Genes: ERR2221399.contigs.RAST.CDS.1239 or ERR2221399.contigs.RAST.CDS.4602 or ERR2221399.contigs.RAST.CDS.4662 or ERR2221399.contigs.RAST.CDS.5446 or ERR2221399.contigs.RAST.CDS.4497 or ERR2221399.contigs.RAST.CDS.791 or ERR2221399.contigs.RAST.CDS.4386 or ERR2221399.contigs.RAST.CDS.2389 or ERR2221399.contigs.RAST.CDS.4386
   MetaNetX MNXR63966

2. Hydrolysis of L-alanyl-L-glutamine, EC 3.4.11.23
   L-alanyl-L-glutamine + H2O <-> L-alanine + L-glutamine  (cytoplasm)
   Genes: ERR2221399.contigs.RAST.CDS.4602 or ERR2221399.contigs.RAST.CDS.1239 or ERR2221399.contigs.RAST.CDS.5446 or ERR2221399.contigs.RAST.CDS.4662 or ERR2221399.contigs.RAST.CDS.4497 or ERR2221399.contigs.RAST.CDS.791 or ERR2221399.contigs.RAST.CDS.4386 or ERR2221399.contigs.RAST.CDS.2389 or ERR2221399.contigs.RAST.CDS.4386
   MetaNetX MNXR63967

3. Hydrolysis of L-alanyl-L-glutamate, EC 3.4.11.23
   L-alanyl-L-glutamate + H2O <-> L-alanine + L-glutamate  (cytoplasm)
   Genes: ERR2221399.contigs.RAST.CDS.1239 or ERR2221399.contigs.RAST.CDS.4602 or ERR2221399.contigs.RAST.CDS.4662 or ERR2221399.contigs.RAST.CDS.5446 or ERR2221399.contigs.RAST.CDS.4497 or ERR2221399.contigs.RAST.CDS.791 or ERR2221399.contigs.RAST.CDS.4386 or ERR2221399.contigs.RAST.CDS.2389 or ERR2221399.contigs.RAST.CDS.4386
   MetaNetX MNXR46338

4. Hydrolysis of L-alanylglycine, EC 3.4.11.23
   L-alanylglycine + H2O <-> L-alanine + Glycine  (cytoplasm)
   Genes: ERR2221399.contigs.RAST.CDS.4602 or ERR2221399.contigs.RAST.CDS.1239 or ERR2221399.contigs.RAST.CDS.4662 or ERR2221399.contigs.RAST.CDS.5446 or ERR2221399.contigs.RAST.CDS.4497 or ERR2221399.contigs.RAST.CDS.791 or ERR2221399.contigs.RAST.CDS.4386 or ERR2221399.contigs.RAST.CDS.2389 or ERR2221399.contigs.RAST.CDS.4386
   MetaNetX MNXR63968

5. Hydrolysis of L-alanyl-L-histidine, EC 3.4.11.23
   L-alanyl-L-histidine + H2O <-> L-alanine + L-histidine  (cytoplasm)
   Genes: ERR2221399.contigs.RAST.CDS.1239 or ERR2221399.contigs.RAST.CDS.4602 or ERR2221399.contigs.RAST.CDS.4662 or ERR2221399.contigs.RAST.CDS.5446 or ERR2221399.contigs.RAST.CDS.4497 or ERR2221399.contigs.RAST.CDS.791 or ERR2221399.contigs.RAST.CDS.4386 or ERR2221399.contigs.RAST.CDS.2389 or ERR2221399.contigs.RAST.CDS.4386
   MetaNetX MNXR63969

6. Hydrolysis of L-alanyl-L-leucine, EC 3.4.11.23
   L-alanyl-L-leucine + H2O <-> L-alanine + L-leucine  (cytoplasm)
   Genes: ERR2221399.contigs.RAST.CDS.4602 or ERR2221399.contigs.RAST.CDS.1239 or ERR2221399.contigs.RAST.CDS.4662 or ERR2221399.contigs.RAST.CDS.5446 or ERR2221399.contigs.RAST.CDS.4497 or ERR2221399.contigs.RAST.CDS.791 or ERR2221399.contigs.RAST.CDS.4386 or ERR2221399.contigs.RAST.CDS.2389 or ERR2221399.contigs.RAST.CDS.4386
   MetaNetX MNXR14387

7. Hydrolysis of L-alanyl-L-threonine, EC 3.4.11.23
   L-alanyl-L-threonine + H2O <-> L-alanine + L-threonine  (cytoplasm)
   Genes: ERR2221399.contigs.RAST.CDS.4602 or ERR2221399.contigs.RAST.CDS.1239 or ERR2221399.contigs.RAST.CDS.5446 or ERR2221399.contigs.RAST.CDS.4662 or ERR2221399.contigs.RAST.CDS.4497 or ERR2221399.contigs.RAST.CDS.791 or ERR2221399.contigs.RAST.CDS.4386 or ERR2221399.contigs.RAST.CDS.2389 or ERR2221399.contigs.RAST.CDS.4386
   MetaNetX MNXR80879

8. Hydrolysis of L-methionyl-L-alanine, EC 3.4.11.23
   H2O + L-methionyl-L-alanine <-> L-alanine + L-methionine  (cytoplasm)
   Genes: ERR2221399.contigs.RAST.CDS.4602 or ERR2221399.contigs.RAST.CDS.1239 or ERR2221399.contigs.RAST.CDS.5446 or ERR2221399.contigs.RAST.CDS.4662 or ERR2221399.contigs.RAST.CDS.4497 or ERR2221399.contigs.RAST.CDS.791 or ERR2221399.contigs.RAST.CDS.4386 or ERR2221399.contigs.RAST.CDS.2389 or ERR2221399.contigs.RAST.CDS.4386
   MetaNetX MNXR80876

9. Hydrolysis of Glycyl-L-methionine, EC 3.4.11.23
   Glycyl-L-methionine + H2O <-> Glycine + L-methionine  (cytoplasm)
   Genes: ERR2221399.contigs.RAST.CDS.4602 or ERR2221399.contigs.RAST.CDS.1239 or ERR2221399.contigs.RAST.CDS.5446 or ERR2221399.contigs.RAST.CDS.4662 or ERR2221399.contigs.RAST.CDS.4497 or ERR2221399.contigs.RAST.CDS.791 or ERR2221399.contigs.RAST.CDS.4386 or ERR2221399.contigs.RAST.CDS.2389 or ERR2221399.contigs.RAST.CDS.4386
   MetaNetX MNXR63965

10. Hydrolysis of Glycyl-L-asparagine, EC 3.4.11.23
   Glycyl-L-asparagine + H2O <-> L-asparagine + Glycine  (cytoplasm)
   Genes: ERR2221399.contigs.RAST.CDS.1239 or ERR2221399.contigs.RAST.CDS.4602 or ERR2221399.contigs.RAST.CDS.4662 or ERR2221399.contigs.RAST.CDS.5446 or ERR2221399.contigs.RAST.CDS.4497 or ERR2221399.contigs.RAST.CDS.791 or ERR2221399.contigs.RAST.CDS.4386 or ERR2221399.contigs.RAST.CDS.2389 or ERR2221399.contigs.RAST.CDS.4386
   MetaNetX MNXR63971

11. Hydrolysis of Glycyl-L-aspartate, EC 3.4.11.23
   Glycyl-L-aspartate + H2O <-> L-aspartate + Glycine  (cytoplasm)
   Genes: ERR2221399.contigs.RAST.CDS.4602 or ERR2221399.contigs.RAST.CDS.1239 or ERR2221399.contigs.RAST.CDS.4662 or ERR2221399.contigs.RAST.CDS.5446 or ERR2221399.contigs.RAST.CDS.4497 or ERR2221399.contigs.RAST.CDS.791 or ERR2221399.contigs.RAST.CDS.4386 or ERR2221399.contigs.RAST.CDS.2389 or ERR2221399.contigs.RAST.CDS.4386
   MetaNetX MNXR63975

12. Hydrolysis of Glycyl-L-glutamine, EC 3.4.11.23
   Glycyl-L-glutamine + H2O <-> L-glutamine + Glycine  (cytoplasm)
   Genes: ERR2221399.contigs.RAST.CDS.4602 or ERR2221399.contigs.RAST.CDS.1239 or ERR2221399.contigs.RAST.CDS.5446 or ERR2221399.contigs.RAST.CDS.4662 or ERR2221399.contigs.RAST.CDS.4497 or ERR2221399.contigs.RAST.CDS.791 or ERR2221399.contigs.RAST.CDS.4386 or ERR2221399.contigs.RAST.CDS.2389 or ERR2221399.contigs.RAST.CDS.4386
   MetaNetX MNXR63972

13. Hydrolysis of Glycyl-L-glutamate, EC 3.4.11.23
   Glycyl-L-glutamate + H2O <-> L-glutamate + Glycine  (cytoplasm)
   Genes: ERR2221399.contigs.RAST.CDS.1239 or ERR2221399.contigs.RAST.CDS.4602 or ERR2221399.contigs.RAST.CDS.4662 or ERR2221399.contigs.RAST.CDS.5446 or ERR2221399.contigs.RAST.CDS.4497 or ERR2221399.contigs.RAST.CDS.791 or ERR2221399.contigs.RAST.CDS.4386 or ERR2221399.contigs.RAST.CDS.2389 or ERR2221399.contigs.RAST.CDS.4386
   MetaNetX MNXR63973

14. Hydrolysis of Glycylleucine, EC 3.4.11.2
   Glycylleucine + H2O <-> Glycine + L-leucine  (cytoplasm)
   Genes: ERR2221399.contigs.RAST.CDS.1239 or ERR2221399.contigs.RAST.CDS.4602 or ERR2221399.contigs.RAST.CDS.4662 or ERR2221399.contigs.RAST.CDS.5446 or ERR2221399.contigs.RAST.CDS.4497 or ERR2221399.contigs.RAST.CDS.791 or ERR2221399.contigs.RAST.CDS.4386 or ERR2221399.contigs.RAST.CDS.2389 or ERR2221399.contigs.RAST.CDS.4386
   MetaNetX MNXR100349

15. Hydrolysis of Glycylphenylalanine, EC 3.4.11.2
   Glycylphenylalanine + H2O <-> Glycine + L-phenylalanine  (cytoplasm)
   Genes: ERR2221399.contigs.RAST.CDS.1239 or ERR2221399.contigs.RAST.CDS.4602 or ERR2221399.contigs.RAST.CDS.5446 or ERR2221399.contigs.RAST.CDS.4662 or ERR2221399.contigs.RAST.CDS.4497 or ERR2221399.contigs.RAST.CDS.791 or ERR2221399.contigs.RAST.CDS.4386 or ERR2221399.contigs.RAST.CDS.2389 or ERR2221399.contigs.RAST.CDS.4386
   MetaNetX MNXR100357

16. Hydrolysis of Prolylglycine, EC 3.4.13.18
   Glycylproline + H2O <-> Glycine + L-proline  (cytoplasm)
   Genes: ERR2221399.contigs.RAST.CDS.4602 or ERR2221399.contigs.RAST.CDS.1239 or ERR2221399.contigs.RAST.CDS.4662 or ERR2221399.contigs.RAST.CDS.5446 or ERR2221399.contigs.RAST.CDS.4497 or ERR2221399.contigs.RAST.CDS.791 or ERR2221399.contigs.RAST.CDS.4386 or ERR2221399.contigs.RAST.CDS.2389 or ERR2221399.contigs.RAST.CDS.4386
   MetaNetX MNXR100360

17. Hydrolysis of Glycyl-L-tyrosine, EC 3.4.11.23
   Glycyl-L-tyrosine + H2O <-> Glycine + L-tyrosine  (cytoplasm)
   Genes: ERR2221399.contigs.RAST.CDS.1239 or ERR2221399.contigs.RAST.CDS.4602 or ERR2221399.contigs.RAST.CDS.4662 or ERR2221399.contigs.RAST.CDS.5446 or ERR2221399.contigs.RAST.CDS.4497 or ERR2221399.contigs.RAST.CDS.791 or ERR2221399.contigs.RAST.CDS.4386 or ERR2221399.contigs.RAST.CDS.2389 or ERR2221399.contigs.RAST.CDS.4386
   MetaNetX MNXR29607

18. Gly-Cys aminopeptidase
   Gly-Cys + H2O -> L-cysteine + Glycine  (cytoplasm)
   Genes: ERR2221399.contigs.RAST.CDS.4602 or ERR2221399.contigs.RAST.CDS.1239 or ERR2221399.contigs.RAST.CDS.5446 or ERR2221399.contigs.RAST.CDS.4662 or ERR2221399.contigs.RAST.CDS.4497 or ERR2221399.contigs.RAST.CDS.791 or ERR2221399.contigs.RAST.CDS.4386 or ERR2221399.contigs.RAST.CDS.2389 or ERR2221399.contigs.RAST.CDS.4386
   MetaNetX MNXR29604